L-lysine biosynthesis via DAP pathway in Ectothiorhodospira marina

Class: Amino-acid biosynthesis. Proteins placed by automatic annotation (unreviewed entries).

Sub-pathway: (S)-tetrahydrodipicolinate from L-aspartate
Step 1 of 4: aspartate kinase (EC 2.7.2.4). Genes: SAMN05444515_106124 (A0A1H7KV37)
  L-aspartate + ATP = 4-phospho-L-aspartate + ADP [RHEA:23776]
Step 2 of 4: aspartate-semialdehyde dehydrogenase (EC 1.2.1.11). Genes: asd (SAMN05444515_11188, A0A1H7NE82)
  L-aspartate 4-semialdehyde + phosphate + NADP(+) = 4-phospho-L-aspartate + NADPH + H(+) [RHEA:24284]
Step 3 of 4: 4-hydroxy-tetrahydrodipicolinate synthase (EC 4.3.3.7). Genes: dapA (SAMN05444515_11222, A0A1H7NKP3)
  L-aspartate 4-semialdehyde + pyruvate = (2S,4S)-4-hydroxy-2,3,4,5-tetrahydrodipicolinate + H2O + H(+) [RHEA:34171]
Step 4 of 4: 4-hydroxy-tetrahydrodipicolinate reductase (EC 1.17.1.8). Genes: dapB (SAMN05444515_10156, A0A1H7EZB9)
  (S)-2,3,4,5-tetrahydrodipicolinate + NAD(+) + H2O = (2S,4S)-4-hydroxy-2,3,4,5-tetrahydrodipicolinate + NADH + H(+) [RHEA:35323]
  (S)-2,3,4,5-tetrahydrodipicolinate + NADP(+) + H2O = (2S,4S)-4-hydroxy-2,3,4,5-tetrahydrodipicolinate + NADPH + H(+) [RHEA:35331]

Sub-pathway: LL-2,6-diaminopimelate from (S)-tetrahydrodipicolinate (succinylase route)
Step 1 of 3: 2,3,4,5-tetrahydropyridine-2,6-dicarboxylate N-succinyltransferase (EC 2.3.1.117). Genes: dapD (SAMN05444515_10657, A0A1H7KMN5)
  (S)-2,3,4,5-tetrahydrodipicolinate + succinyl-CoA + H2O = (S)-2-succinylamino-6-oxoheptanedioate + CoA [RHEA:17325]

Sub-pathway: DL-2,6-diaminopimelate from LL-2,6-diaminopimelate
Step 1 of 1: diaminopimelate epimerase (EC 5.1.1.7). Genes: dapF (SAMN05444515_10495, A0A1H7J9Q2)
  (2S,6S)-2,6-diaminopimelate = meso-2,6-diaminopimelate [RHEA:15393]

Sub-pathway: L-lysine from DL-2,6-diaminopimelate
Step 1 of 1: diaminopimelate decarboxylase (EC 4.1.1.20). Genes: lysA (SAMN05444515_10477, A0A1H7J5R2)
  meso-2,6-diaminopimelate + H(+) = L-lysine + CO2 [RHEA:15101]
